Pantothenate and CoA biosynthesis - Magnetospira sp. QH-2
KEGG pathway magq00770
Organism: Magnetospira sp. QH-2 (Prokaryotes > Bacteria > Alphaproteobacteria > Magnetospira)
Genes are placed on KEGG's reference pathway by orthology. The organism may not use every step.
Class: Metabolism > Metabolism of cofactors and vitamins

Coenzyme A biosynthesis, pantothenate => CoA (module M00120, complete in this genome)
(1) Pantothenate => D-4'-Phosphopantothenate. ATP + Pantothenate <=> ADP + D-4'-Phosphopantothenate (R03018, EC 2.7.1.33). Catalysed by type III pantothenate kinase: coaX (MGMAQ_1966).
(2) D-4'-Phosphopantothenate => (R)-4'-Phosphopantothenoyl-L-cysteine. CTP + D-4'-Phosphopantothenate + L-Cysteine <=> CMP + Diphosphate + (R)-4'-Phosphopantothenoyl-L-cysteine (R04231, EC 6.3.2.5). Catalysed by phosphopantothenoylcysteine decarboxylase / phosphopantothenate---cysteine ligase: coaBC (MGMAQ_3934).
(3) (R)-4'-Phosphopantothenoyl-L-cysteine => Pantetheine 4'-phosphate. (R)-4'-Phosphopantothenoyl-L-cysteine <=> Pantetheine 4'-phosphate + CO2 (R03269, EC 4.1.1.36). Catalysed by phosphopantothenoylcysteine decarboxylase / phosphopantothenate---cysteine ligase: coaBC.
(4) Pantetheine 4'-phosphate <=> Dephospho-CoA. ATP + Pantetheine 4'-phosphate <=> Diphosphate + Dephospho-CoA (R03035, EC 2.7.7.3). Catalysed by pantetheine-phosphate adenylyltransferase: kdtB (MGMAQ_1680).
(5) Dephospho-CoA => CoA. ATP + Dephospho-CoA <=> ADP + CoA (R00130, EC 2.7.1.24). Catalysed by dephospho-CoA kinase: coaE (MGMAQ_3819).

Pantothenate biosynthesis, valine/L-aspartate => pantothenate (module M00119, partly present)
(1) L-Valine <=> 3-Methyl-2-oxobutanoic acid. L-Valine + 2-Oxoglutarate <=> 3-Methyl-2-oxobutanoic acid + L-Glutamate (R01214, EC 2.6.1.42). Catalysed by branched-chain amino acid aminotransferase: ilvE (MGMAQ_0692), ilvE (MGMAQ_0306).
(2) 3-Methyl-2-oxobutanoic acid => 2-Dehydropantoate. 5,10-Methylenetetrahydrofolate + 3-Methyl-2-oxobutanoic acid + H2O <=> Tetrahydrofolate + 2-Dehydropantoate (R01226, EC 2.1.2.11). Catalysed by 3-methyl-2-oxobutanoate hydroxymethyltransferase: panB (MGMAQ_0139).
(3) 2-Dehydropantoate <=> (R)-Pantoate. Reaction R02472. No gene is listed for this step.
(4) New starting compound: L-Aspartate => beta-Alanine. L-Aspartate <=> beta-Alanine + CO2 (R00489, EC 4.1.1.11). Catalysed by aspartate 1-decarboxylase: panD (MGMAQ_1939).
(5) (R)-Pantoate + beta-Alanine => Pantothenate. ATP + (R)-Pantoate + beta-Alanine <=> AMP + Diphosphate + Pantothenate (R02473, EC 6.3.2.1). Catalysed by pantoate--beta-alanine ligase: panC (MGMAQ_0140).

Further reactions
- Pantetheine 4'-phosphate <=> Dephospho-CoA. Dephospho-CoA + H2O <=> Pantetheine 4'-phosphate + AMP (R03036, EC 3.6.1.9). Catalysed by nucleoside triphosphate diphosphatase: MGMAQ_1895.
- CoA + Apo-[acyl-carrier protein] => Acyl-carrier protein + Adenosine 3',5'-bisphosphate. CoA + Apo-[acyl-carrier protein] <=> Adenosine 3',5'-bisphosphate + Acyl-carrier protein (R01625, EC 2.7.8.7, 2.7.8.-). Catalysed by holo-[acyl-carrier protein] synthase: acpS (MGMAQ_1664); 4'-phosphopantetheinyl transferase: MGMAQ_1000.
- Pyruvate => (S)-2-Acetolactate. (S)-2-Acetolactate + CO2 <=> 2 Pyruvate (R00226, EC 2.2.1.6). Catalysed by acetolactate synthase I/II/III large subunit: ilvI (MGMAQ_2454); acetolactate synthase I/III small subunit: ilvH (MGMAQ_2453).
- (S)-2-Acetolactate => (R)-2,3-Dihydroxy-3-methylbutanoate. (R)-2,3-Dihydroxy-3-methylbutanoate + NADP+ <=> (S)-2-Acetolactate + NADPH + H+ (R04439, EC 1.1.1.86). Catalysed by ketol-acid reductoisomerase: ilvC (MGMAQ_2452).
- (R)-2,3-Dihydroxy-3-methylbutanoate => 3-Methyl-2-oxobutanoic acid. (R)-2,3-Dihydroxy-3-methylbutanoate <=> 3-Methyl-2-oxobutanoic acid + H2O (R04441, EC 4.2.1.9). Catalysed by dihydroxy-acid dehydratase: ilvD (MGMAQ_1626).
- Pantetheine => Pantetheine 4'-phosphate. ATP + Pantetheine <=> ADP + Pantetheine 4'-phosphate (R02971, EC 2.7.1.33). Catalysed by type III pantothenate kinase: coaX.
- N-((R)-Pantothenoyl)-L-cysteine => (R)-4'-Phosphopantothenoyl-L-cysteine. ATP + N-((R)-Pantothenoyl)-L-cysteine <=> ADP + (R)-4'-Phosphopantothenoyl-L-cysteine (R04391, EC 2.7.1.33). Catalysed by type III pantothenate kinase: coaX.

Modules complete in this genome
- Valine/isoleucine biosynthesis, pyruvate => valine / 2-oxobutanoate => isoleucine (M00019)
- Coenzyme A biosynthesis, pantothenate => CoA (M00120)
